# Multi-process regulation > phosphatidylinositol and inositol phosphate system > degradation > phosphatidylinositol phospholipase C (PI-PLC)

Organism: Vanilla planifolia
Source: MapMan bin assignment (PLAZA 5.0)

Genes assigned to this bin (1):
- HPP92_007586

Identifier: 27.5.2.8
Parent bin: Multi-process regulation > phosphatidylinositol and inositol phosphate system > degradation
